Glutathione metabolism - Butyricicoccus porcorum
KEGG pathway bpoc00480
Organism: Butyricicoccus porcorum (Prokaryotes > Bacteria > Clostridia > Butyricicoccus)
Projected from a reference pathway through KEGG orthologs, so not all of it need apply to this organism.
Class: Metabolism > Metabolism of other amino acids

Reactions
- NADP+ => NADPH. Isocitrate + NADP+ <=> 2-Oxoglutarate + CO2 + NADPH + H+ (R00267, EC 1.1.1.42). Catalysed by isocitrate dehydrogenase: ACLM7Z_07475.
- Putrescine => Spermidine. S-Adenosylmethioninamine + Putrescine <=> 5'-Methylthioadenosine + Spermidine (R01920, EC 2.5.1.16). Catalysed by spermidine synthase: speE (ACLM7Z_10730).
- Cadaverine => Aminopropylcadaverine. S-Adenosylmethioninamine + Cadaverine <=> 5'-Methylthioadenosine + Aminopropylcadaverine (R08359, EC 2.5.1.16). Catalysed by spermidine synthase: speE.
